A KEGG organism pathway
Organism: Globicephala melas (long-finned pilot whale) (Eukaryotes > Animals > Mammals > Artiodactyla)
Projected from a reference pathway through KEGG orthologs, so not all of it need apply to this organism.

## Interactions and regulation (reference wiring, genes placed by orthology)
- SHH inhibits PTCH1.
- TP53 has lost its interaction with CDKN1A, GADD45G/GADD45B/GADD45A, BAX, BAK1, DDB2 and POLK.
- SMO activates SUFU.
- SUFU has lost its interaction with GLI1/GLI2/GLI3.
- GLI1/GLI2/GLI3 induces expression of BMP2/BMP4, HHIP, GLI1, PTCH1/PTCH2 and WNT2 group (WNT2, WNT2B, WNT3A, WNT3, WNT4, WNT5B, WNT5A, WNT6, WNT7A, WNT7B, WNT8B, WNT8A, WNT9A, WNT9B, WNT10B, WNT10A, WNT11, WNT16, WNT1).
- WNT2 group activates FZD2 group (FZD2, FZD3, FZD4, FZD8, FZD5, FZD6, FZD7, FZD1, FZD10, FZD9).
- FZD2 group activates DVL3/DVL2/DVL1.
- DVL3/DVL2/DVL1 inhibits GSK3B.
- GSK3B inhibits CTNNB1.
- CTNNB1 activates TCF7/TCF7L2/LEF1.
- KIF7 binds SUFU.

## Genes
- WNT2 (115853874): (RefSeq) protein Wnt-2 [K00182]
- WNT2B (115859751): (RefSeq) protein Wnt-2b [K00182]
- WNT3A (115846197): (RefSeq) protein Wnt-3a [K00312]
- WNT3 (115849112): (RefSeq) proto-oncogene Wnt-3 [K00312]
- WNT4 (115863090): (RefSeq) protein Wnt-4 isoform X2 [K00408]
- WNT5B (115841098): (RefSeq) protein Wnt-5b [K00444]
- WNT5A (115858990): (RefSeq) protein Wnt-5a isoform X3 [K00444]
- WNT6 (115846343): (RefSeq) protein Wnt-6 [K00445]
- WNT7A (115848671): (RefSeq) protein Wnt-7a [K00572]
- WNT7B (115852669): (RefSeq) protein Wnt-7b isoform X1 [K00572]
- WNT8B (115857712): (RefSeq) protein Wnt-8b [K00714]
- WNT8A (115860090): (RefSeq) protein Wnt-8a isoform X1 [K00714]
- WNT9A (115846198): (RefSeq) protein Wnt-9a [K01064]
- WNT9B (115849116): (RefSeq) protein Wnt-9b [K01064]
- WNT10B (115841371): (RefSeq) protein Wnt-10b [K01357]
- WNT10A (115846281): (RefSeq) protein Wnt-10a [K01357]
- WNT11 (115841762): (RefSeq) protein Wnt-11 [K01384]
- WNT16 (115853886): (RefSeq) protein Wnt-16 [K01558]
- APC2 (115846705): adenomatosis polyposis coli protein [K02085]
- APC (115860246): adenomatosis polyposis coli protein [K02085]
- CTNNB1 (115846904): catenin beta 1 [K02105]
- AXIN1 (115861489): axin 1 [K02157]
- BAX (115862184): apoptosis regulator BAX [K02159]
- FZD2 (115848315): frizzled 2 [K02235]
- FZD3 (115864940): frizzled 3 [K02329]
- DVL3 (115856118): segment polarity protein dishevelled [K02353]
- DVL2 (115856123): segment polarity protein dishevelled [K02353]
- DVL1 (115866317): segment polarity protein dishevelled [K02353]
- FZD4 (115841691): frizzled 4 [K02354]
- FZD8 (115842327): frizzled 5/8 [K02375]
- FZD5 (115851464): frizzled 5/8 [K02375]
- FZD6 (115856634): frizzled 6 [K02376]
- FZD7 (115852038): frizzled 1/7 [K02432]
- FZD1 (115853716): frizzled 1/7 [K02432]
- TCF7 (115860129): transcription factor 7 [K02620]
- FZD10 (115855164): frizzled 9/10 [K02842]
- FZD9 (115861310): frizzled 9/10 [K02842]
- GSK3B (115853832): glycogen synthase kinase 3 beta [K03083; EC 2.7.11.26]
- WNT1 (115841250): (RefSeq) proto-oncogene Wnt-1 [K03209]
- POLK (115846799): DNA polymerase kappa [K03511; EC 2.7.7.7]
- AXIN2 (115842748): axin 2 [K04385]
- GADD45G (115840078): growth arrest and DNA-damage-inducible protein [K04402]
- GADD45B (115846604): growth arrest and DNA-damage-inducible protein [K04402]
- GADD45A (115858245): growth arrest and DNA-damage-inducible protein [K04402]
- TP53 (115855875): tumor protein p53 [K04451]
- TCF7L2 (115844969): transcription factor 7-like 2 [K04491]
- LEF1 (115857233): lymphoid enhancer-binding factor 1 [K04492]
- BMP4 (115852302): (RefSeq) bone morphogenetic protein 4 isoform X1 [K04662]
- PTCH1 (115840246): patched 1 [K06225]
- SMO (115851657): smoothened [K06226]
- SUFU (115857946): suppressor of fused [K06229]
- GLI3 (115860918): zinc finger protein GLI3 [K06230]
- HHIP (115864515): hedgehog interacting protein [K06231]
- CDKN1A (115860762): cyclin-dependent kinase inhibitor 1A [K06625]
- DDB2 (115857474): DNA damage-binding protein 2 [K10140]
- PTCH2 (115860332): patched 2 [K11101]
- SHH (115851619): (RefSeq) sonic hedgehog protein [K11988]
- BAK1 (115860821): Bcl-2 homologous antagonist/killer [K14021]
- GLI1 (115858562): zinc finger protein GLI1 [K16797]
- GLI2 (115849972): zinc finger protein GLI2 [K16798]
- KIF7 (115864678): kinesin family member 7 [K18806]
- BMP2 (115861610): (RefSeq) bone morphogenetic protein 2 isoform X1 [K21283]

Name of this pathway: Basal cell carcinoma - Globicephala melas (long-finned pilot whale)
KEGG pathway gmf05217
Class: Human Diseases > Cancer: specific types
